Glycolysis/gluconeogenesis in Streptomyces sp HPH0547
Subsystem of AGORA2 Streptomyces sp HPH0547, a genome-scale metabolic model of Streptomyces sp HPH0547, version 2.01. It holds 37 reactions and 52 genes.

1. 6-phospho-beta-glucosidase, EC 3.2.1.86
   H2O + Salicin 6-phosphate → 2-(Hydroxymethyl)phenol + D-Glucose 6-phosphate  (cytosol)
   Genes: HMPREF1486_RS22570 or HMPREF1486_RS20430

2. Glucose-6-Phosphate Isomerase, EC 5.3.1.9
   D-Glucose 6-phosphate ⇌ D-Fructose 6-phosphate  (cytosol)
   Genes: HMPREF1486_RS06470

3. beta-D-Glucose 6-phosphate ketol-isomerase, EC 5.3.1.9
   beta-D-glucose 6-phosphate ⇌ D-Fructose 6-phosphate  (cytosol)
   Genes: HMPREF1486_RS06470

4. Phosphofructokinase, EC 2.7.1.11
   ATP + D-Fructose 6-phosphate → ADP + D-Fructose 1,6-bisphosphate + H+  (cytosol)
   Genes: HMPREF1486_RS14745

5. Fructose-Bisphosphate Aldolase, EC 4.1.2.13
   D-Fructose 1,6-bisphosphate ⇌ Dihydroxyacetone phosphate + Glyceraldehyde 3-phosphate  (cytosol)
   Genes: HMPREF1486_RS24835

6. Triose-Phosphate Isomerase, EC 5.3.1.1
   Dihydroxyacetone phosphate ⇌ Glyceraldehyde 3-phosphate  (cytosol)
   Genes: HMPREF1486_RS06485 or HMPREF1486_RS04960

7. Glyceraldehyde-3-Phosphate Dehydrogenase, EC 1.2.1.12, 1.2.1.59
   Glyceraldehyde 3-phosphate + NAD+ + phosphate ⇌ 3-Phospho-D-glyceroyl phosphate + H+ + NADH  (cytosol)
   Genes: HMPREF1486_RS09930 or HMPREF1486_RS06495

8. Acylphosphatase, EC 3.6.1.7
   3-Phospho-D-glyceroyl phosphate + H2O → 3-Phospho-D-glycerate + H+ + phosphate  (cytosol)
   Genes: HMPREF1486_RS18135 or (HMPREF1486_RS28000 or HMPREF1486_RS15850)

9. Phosphoglycerate Kinase, EC 2.7.2.3
   3-Phospho-D-glycerate + ATP ⇌ 3-Phospho-D-glyceroyl phosphate + ADP  (cytosol)
   Genes: HMPREF1486_RS06490

10. D-Glyceraldehyde-3-phosphate:NADP+ oxidoreductase(phosphorylating), EC 1.2.1.13, 1.2.1.59
   Glyceraldehyde 3-phosphate + NADP+ + phosphate ⇌ 3-Phospho-D-glyceroyl phosphate + H+ + NADPH  (cytosol)
   Genes: HMPREF1486_RS08355

11. Phosphoglycerate Mutase, EC 5.4.2.1, 5.4.2.11, 5.4.2.12
   D-Glycerate 2-phosphate ⇌ 3-Phospho-D-glycerate  (cytosol)
   Genes: HMPREF1486_RS26925

12. Fructose-Bisphosphatase, EC 3.1.3.11
   D-Fructose 1,6-bisphosphate + H2O → D-Fructose 6-phosphate + phosphate  (cytosol)
   Genes: HMPREF1486_RS12960 or HMPREF1486_RS11060

13. Phosphoglucomutase, EC 5.4.2.2, 5.4.2.5, 5.4.2.8
   D-Glucose 1-phosphate ⇌ D-Glucose 6-phosphate  (cytosol)

14. Salicin 6 phosphate glucohydrolase, EC 3.2.1.86
   H2O + Salicin 6-phosphate → 2-(Hydroxymethyl)phenol + beta-D-glucose 6-phosphate  (cytosol)
   Genes: HMPREF1486_RS20430 or HMPREF1486_RS22570

15. phosphoglucomutase, EC 5.4.2.2
   beta D-Glucose 1-phosphate ⇌ beta-D-glucose 6-phosphate  (cytosol)
   Genes: HMPREF1486_RS05415

16. Arbutin 6-phosphate glucohydrolase, EC 3.2.1.86
   Arbutin 6-phosphate + H2O → D-Glucose 6-phosphate + Hydroquinone  (cytosol)
   Genes: HMPREF1486_RS20430 or HMPREF1486_RS22570

17. Arbutin 6-phosphate glucohydrolase, EC 3.2.1.86
   Arbutin 6-phosphate + H2O → beta-D-glucose 6-phosphate + Hydroquinone  (cytosol)
   Genes: HMPREF1486_RS20430 or HMPREF1486_RS22570

18. alcohol dehydrogenase (ethanol), EC 1.1.1.1, 1.1.1.71
   Ethanol + NAD+ ⇌ Acetaldehyde + H+ + NADH  (cytosol)
   Genes: (HMPREF1486_RS25750 or HMPREF1486_RS09035 or HMPREF1486_RS20090 or HMPREF1486_RS27720 or HMPREF1486_RS08265 or HMPREF1486_RS20620) or HMPREF1486_RS13905

19. Aldehyde Dehydrogenase (Acetaldehyde, NAD), EC 1.2.1.3, 1.2.1.5
   Acetaldehyde + H2O + NAD+ → Acetate + 2 H+ + NADH  (cytosol)
   Genes: HMPREF1486_RS21675 or HMPREF1486_RS32005 or HMPREF1486_RS09165 or HMPREF1486_RS16805 or HMPREF1486_RS02280 or HMPREF1486_RS27715 or HMPREF1486_RS12425 or HMPREF1486_RS05500 or HMPREF1486_RS12420

20. Acetyl Coenzyme A Synthetase, EC 6.2.1.1
   Acetate + ATP + CoA → Acetyl-CoA + AMP + Diphosphate  (cytosol)
   Genes: HMPREF1486_RS30390 or HMPREF1486_RS18270 or HMPREF1486_RS31140

21. pyruvate dehydrogenase (dihydrolipoamide) reversible, EC 2.3.1.12
   S-Acetyldihydrolipoamide + CoA ⇌ Acetyl-CoA + dihydrolipoamide  (cytosol)
   Genes: HMPREF1486_RS08195 or HMPREF1486_RS07175 or HMPREF1486_RS21965

22. pyruvate dehydrogenase (dihydrolipoamide dehydrogenase), EC 1.8.1.4
   dihydrolipoamide + NAD+ → H+ + lipoamide + NADH  (cytosol)
   Genes: HMPREF1486_RS17950 or HMPREF1486_RS08190

23. aldehyde dehydrogenase D glyceraldehyde NAD
   D-Glyceraldehyde + H2O + NAD+ → D-glycerate + 2 H+ + NADH  (cytosol)
   Genes: HMPREF1486_RS27715 or HMPREF1486_RS02280 or HMPREF1486_RS16805 or HMPREF1486_RS09165 or HMPREF1486_RS32005 or HMPREF1486_RS21675 or HMPREF1486_RS12420 or HMPREF1486_RS05500 or HMPREF1486_RS12425

24. 6-phospho-beta-glucosidase, EC 3.2.1.86
   6-Phospho-beta-D-glucosyl-(1,4)-D-glucose + H2O → D-Glucose 6-phosphate + D-glucose  (cytosol)
   Genes: HMPREF1486_RS22570 or HMPREF1486_RS20430

25. Hexokinase (D-Glucose:ATP), EC 2.7.1.1, 2.7.1.2
   ATP + D-glucose → ADP + D-Glucose 6-phosphate + H+  (cytosol)
   Genes: HMPREF1486_RS07945 or HMPREF1486_RS18485

26. Enolase, EC 4.2.1.11
   D-Glycerate 2-phosphate ⇌ H2O + Phosphoenolpyruvate  (cytosol)
   Genes: HMPREF1486_RS28615

27. Pyruvate Kinase, EC 2.7.1.40
   ADP + H+ + Phosphoenolpyruvate → ATP + Pyruvate  (cytosol)
   Genes: HMPREF1486_RS14730 or HMPREF1486_RS06760

28. Pyruvate,phosphate dikinase., EC 2.7.9.1
   ATP + phosphate + Pyruvate → AMP + H+ + Phosphoenolpyruvate + Diphosphate  (cytosol)
   Genes: HMPREF1486_RS31355 or HMPREF1486_RS09700

29. GTP:Pyruvate O2-Phosphotransferase, EC 2.7.1.40
   GDP + H+ + Phosphoenolpyruvate → GTP + Pyruvate  (cytosol)
   Genes: HMPREF1486_RS06760 or HMPREF1486_RS14730

30. phosphoenolpyruvate synthase, EC 2.7.9.2
   ATP + H2O + Pyruvate → AMP + 2 H+ + Phosphoenolpyruvate + phosphate  (cytosol)
   Genes: HMPREF1486_RS31375

31. CTP:Pyruvate O2-Phosphotransferase, EC 2.7.1.40
   CDP + H+ + Phosphoenolpyruvate → CTP + Pyruvate  (cytosol)
   Genes: HMPREF1486_RS14730 or HMPREF1486_RS06760

32. UTP:Pyruvate O2-Phosphotransferase, EC 2.7.1.40
   H+ + Phosphoenolpyruvate + UDP → Pyruvate + UTP  (cytosol)
   Genes: HMPREF1486_RS14730 or HMPREF1486_RS06760

33. DATP:Pyruvate O2-Phosphotransferase, EC 2.7.1.40
   dADP + H+ + Phosphoenolpyruvate → dATP + Pyruvate  (cytosol)
   Genes: HMPREF1486_RS06760 or HMPREF1486_RS14730

34. DATP:Pyruvate O2-Phosphotransferase, EC 2.7.1.40
   dGDP + H+ + Phosphoenolpyruvate → dGTP + Pyruvate  (cytosol)
   Genes: HMPREF1486_RS06760 or HMPREF1486_RS14730

35. fructose-1-phosphate kinase, EC 2.7.1.56
   ATP + D-Fructose 1-phosphate → ADP + D-Fructose 1,6-bisphosphate + H+  (cytosol)
   Genes: HMPREF1486_RS27110

36. Phosphoenolpyruvate Carboxykinase (GTP), EC 4.1.1.32
   GTP + Oxaloacetate → CO2 + GDP + Phosphoenolpyruvate  (cytosol)
   Genes: HMPREF1486_RS12705

37. Phosphofructokinase, EC 2.7.1.11
   ATP + D-Tagatose 6-phosphate → ADP + H+ + D-Tagatose 1,6-biphosphate  (cytosol)
   Genes: HMPREF1486_RS14745 or HMPREF1486_RS27110